AGORA2 Abiotrophia defectiva ATCC 49176: Pyrimidine catabolism
Organism: Abiotrophia defectiva ATCC 49176
12 reactions and 10 genes.

1. DCMP Deaminase, EC 3.5.4.12
   dCMP + H2O + H+ <-> dUMP + Ammonium  (cytosol)
   Genes: 592010.4.peg.984
   Rhea 22927; KEGG R01663; MetaNetX MNXR97185

2. 5-Nucleotidase (dUMP), EC 3.1.3.5, 3.1.3.89
   dUMP + H2O -> Deoxyuridine + phosphate  (cytosol)
   Genes: 592010.4.peg.2838
   Rhea 29358; KEGG R02102; MetaNetX MNXR102028

3. NAD dependent dihydoorotic acid dehydrogenase
   (S)-dihydroorotate + NAD+ -> H+ + NADH + Orotate  (cytosol)
   Genes: 592010.4.2625_11.peg or 592010.4.2626_10.peg

4. DUTP Diphosphatase, EC 3.6.1.-, 3.6.1.23, 3.6.1.9
   dUTP + H2O -> dUMP + H+ + Diphosphate  (cytosol)
   Genes: 592010.4.peg.2381 or 592010.4.peg.749
   Rhea 10251; KEGG R02100; MetaNetX MNXR97822

5. 5-Nucleotidase (dCMP), EC 3.1.3.5, 3.1.3.89
   dCMP + H2O -> Deoxycytidine + phosphate  (cytosol)
   Genes: 592010.4.peg.2838
   Rhea 29366; KEGG R01664; MetaNetX MNXR102033

6. Deoxycytidine Deaminase, EC 3.5.4.5
   Deoxycytidine + H2O + H+ -> Deoxyuridine + Ammonium  (cytosol)
   Genes: 592010.4.peg.247
   Rhea 13436; KEGG R02485; MetaNetX MNXR97207

7. 5-Nucleotidase (CMP), EC 3.1.3.5, 3.1.3.91
   CMP + H2O -> Cytidine + phosphate  (cytosol)
   Genes: 592010.4.peg.2838
   Rhea 29370; KEGG R00511; MetaNetX MNXR102034

8. Cytidine Deaminase, EC 3.5.4.5
   Cytidine + H2O + H+ -> Ammonium + Uridine  (cytosol)
   Genes: 592010.4.peg.247
   Rhea 16072; KEGG R01878; MetaNetX MNXR97039

9. Pyrimidine-Nucleoside Phosphorylase (Uracil), EC 2.4.2.2, 2.4.2.3
   phosphate + Uridine <-> alpha-D-Ribose 1-phosphate + uracil  (cytosol)
   Genes: 592010.4.peg.253 or 592010.4.peg.2092
   Rhea 24391; KEGG R01876; MetaNetX MNXR103377

10. 5-Nucleotidase (dTMP), EC 3.1.3.35, 3.1.3.5, 3.1.3.89
   dTMP + H2O -> phosphate + Thymidine  (cytosol)
   Genes: 592010.4.peg.2838
   Rhea 11083; KEGG R01569; MetaNetX MNXR102035

11. P1,P4-Bis(5-nucleosyl)-tetraphosphate nucleotidohydrolase, EC 3.6.1.17
   H2O + P1,P4-Bis(5-uridyl) tetraphosphate; UppppU <-> 2 H+ + UMP + UTP  (cytosol)
   Genes: 592010.4.peg.455
   MetaNetX MNXR73713

12. 5-Nucleotidase (UMP), EC 3.1.3.5
   H2O + UMP -> phosphate + Uridine  (cytosol)
   Genes: 592010.4.peg.2838
   Rhea 29362; KEGG R00963; MetaNetX MNXR102032